Path2Models BMID000000141559: Naphthalene degradation
Organism: Aerococcus urinae (strain ACS-120-V-Col10a)
2 reactions and 1 gene.
The model assigns no subsystems; reactions are grouped by the KEGG pathway of their KEGG reaction, so a group may be only a fragment of its pathway. Arrows are two-way because the pipeline did not curate directions.

reaction | equation | compartment | EC | gene rule | PMID
MNXR16994_i: 1-hydroxymethylnaphthalene:NAD+ oxidoreductase | H(+) + NADH(2-) + 1-naphthaldehyde ⇌ (1-naphthyl)methanol + NAD(+) | intracellular | 1.1.1.1 | HMPREF9243_0076 | -
MNXR12173_i: (2-naphthyl)methanol:NAD+ oxidoreductase | H(+) + NADH(2-) + 2-naphthaldehyde ⇌ (2-naphthyl)methanol + NAD(+) | intracellular | 1.1.1.1, 1.1.1.90 | HMPREF9243_0076 | -